Tetrahydrobiopterin biosynthesis in Ramphastos sulfuratus

Class: Cofactor biosynthesis. Proteins placed by automatic annotation (unreviewed entries).

Other members. Genes: Pts (RAMSUL_R03167, A0A852CNW7)
